Organism: Aeromonas dhakensis. Proteins placed by automatic annotation (unreviewed entries).

Sub-pathway: protoheme from protoporphyrin-IX
Step 1 of 1: protoporphyrin ferrochelatase (EC 4.98.1.1); coproporphyrin ferrochelatase (EC 4.99.1.9). Genes: hemH (HMPREF1171_01602, K1JP11)
  heme b + 2 H(+) = protoporphyrin IX + Fe(2+) [RHEA:22584]
  Fe-coproporphyrin III + 2 H(+) = coproporphyrin III + Fe(2+) [RHEA:49572]

Not placed at a step:
Other members. Genes: HMPREF1171_03962 (K1JHQ2)

Pathway: protoheme biosynthesis (porphyrin-containing compound metabolism) in Aeromonas dhakensis.
